Pyrimidine biosynthesis in Ferrovibrio terrae K5

Genome GCF_007197755.1 (Alphaproteobacteria); 10 of 10 orthologous groups present.

- PyrB, Asparta (COG0540; Hte carbamoyltransferase, catalytic subunit): FNB15_RS16805 (WP_144257826.1, 335 aa)
- PyrC, Dihydroorotase (COG0418; EC 3.5.2.3): FNB15_RS05410 (WP_144067730.1, 353 aa)
- AllB, Dihydroorotase (COG0044; EC 3.5.2.3): FNB15_RS10125 (WP_144068584.1, 491 aa), FNB15_RS16810 (WP_221932668.1, 434 aa)
- PyrD, Dihydroorotate dehydrogenase (COG0167; EC 1.3.5.2): FNB15_RS05535 (WP_144067755.1, 352 aa)
- PyrE, Orotate phosphoribosyltransferase (COG0461; EC 2.4.2.10): FNB15_RS17030 (WP_144257862.1, 195 aa)
- PyrF, Orotidine-5'-phosphate decarboxylase (COG0284; EC 4.1.1.23): FNB15_RS11460 (WP_144068826.1, 245 aa)
- Adk, Adenylate kinase (COG0563; EC 2.7.4.3): FNB15_RS17350 (WP_144257924.1, 216 aa)
- PyrH, Uridylate kinase (COG0528; EC 2.7.4.22): FNB15_RS17585 (WP_144257966.1, 240 aa)
- Ndk, Nucleoside diphosphate kinase (COG0105; EC 2.7.4.6): FNB15_RS19280 (WP_144258280.1, 140 aa)
- PyrG, CTP synthase (UTP-ammonia lyase) (COG0504; EC 6.3.4.2): FNB15_RS14885 (WP_144069465.1, 543 aa)
